Organism: Jhaorihella thermophila. Proteins placed by automatic annotation (unreviewed entries).

Sub-pathway: N-formimidoyl-L-glutamate from L-histidine
Step 1 of 3: histidine ammonia-lyase (EC 4.3.1.3). Genes: hutH (SAMN05421751_10296, A0A1H5T5J0)
  L-histidine = trans-urocanate + NH4(+) [RHEA:21232]
Step 2 of 3: urocanate hydratase (EC 4.2.1.49). Genes: hutU (SAMN05421751_10294, A0A1H5T5L3)
  4-imidazolone-5-propanoate = trans-urocanate + H2O [RHEA:13101]
Step 3 of 3: imidazolonepropionase (EC 3.5.2.7). Genes: hutI (SAMN05421751_10297, A0A1H5T5T8)
  4-imidazolone-5-propanoate + H2O = N-formimidoyl-L-glutamate [RHEA:23660]

Pathway: L-histidine degradation into L-glutamate (amino-acid degradation) in Jhaorihella thermophila.
